Organism: Pollutimonas thiosulfatoxidans. Proteins placed by automatic annotation (unreviewed entries).

Member: cytochrome-c oxidase (EC 7.1.1.9). Genes: ctaD (CKA81_03300, A0A410G9K5), ccoN (CKA81_07030, A0A410GBF3), ctaD (CKA81_15085, A0A410GFL4)
  4 Fe(II)-[cytochrome c] + O2 + 8 H(+)(in) = 4 Fe(III)-[cytochrome c] + 2 H2O + 4 H(+)(out) [RHEA:11436]
Other members. Genes: CKA81_00455 (A0A410G8F3), ccoP (CKA81_07015, A0A410GBF1), CKA81_08830 (A0A451FSR4)

Pathway: oxidative phosphorylation (energy metabolism) in Pollutimonas thiosulfatoxidans.
